Organism: Candidatus Desulfobacillus denitrificans, genome GCA_017347485.1 (Betaproteobacteria); 11 of 16 orthologous groups of one pathway present.

- RsmA, 16S rRNA A1518 and A1519 N6-dimethyltransferase RsmA/KsgA/DIM1 (COG0030; EC 2.1.1.182): DSYM_25070 (BBO21808.1, 267 aa)
- RsmB, 16S rRNA C967 or C1407 C5-methylase, RsmB/RsmF family (COG0144; EC 2.1.1.176): DSYM_00190 (BBO19320.1, 428 aa), DSYM_09370 (BBO20238.1, 419 aa)
- RsmD, 16S rRNA G966 N2-methylase RsmD (COG0742; EC 2.1.1.171): DSYM_03040 (BBO19605.1, 179 aa)
- RsmE, 16S rRNA U1498 N3-methylase RsmE (COG1385; EC 2.1.1.193): DSYM_24860 (BBO21787.1, 241 aa)
- RsmG, 16S rRNA G527 N7-methylase RsmG (COG0357; EC 2.1.1.170): DSYM_30940 (BBO22395.1, 209 aa)
- RmsH, 16S rRNA C1402 N4-methylase RsmH (COG0275; EC 2.1.1.199): DSYM_06480 (BBO19949.1, 304 aa)
- RsmI, 16S rRNA C1402 (ribose-2'-O) methylase RsmI (COG0313; EC 2.1.1.198): DSYM_06420 (BBO19943.1, 288 aa), DSYM_16070 (BBO20908.1, 237 aa)
- RimM, 16S rRNA maturation factor RimM (COG0806): DSYM_22790 (BBO21580.1, 169 aa)
- RsuA, 16S rRNA U516 or 23S rRNA U2605 pseudouridylate synthase RsuA (COG1187; EC 5.4.99.19): DSYM_01040 (BBO19405.1, 246 aa), DSYM_09930 (BBO20294.1, 188 aa), DSYM_12440 (BBO20545.1, 304 aa)
- YbeY, 16S rRNA maturation RNase YbeY (COG0319): DSYM_03550 (BBO19656.1, 151 aa)
- RlmE, 16S rRNA U1369 methylase RlmE/FtsJ (COG0293): DSYM_20610 (BBO21362.1, 241 aa)
Not found in this genome: RsmC (COG2813), IMP4 (COG2136), Nop10 (COG2260), Tsr3 (COG2042), GAR1 (COG3277)

Pathway or system: 16S rRNA modification.
